# Protein translocation > nucleus > nucleocytoplasmic transport > nuclear pore complex (NPC) > central subcomplex > nucleoporin (NUP98)

Organism: Coffea canephora
Source: MapMan bin assignment (PLAZA 5.0)

Genes assigned to this bin (2):
- Cc02_g36110
- Cc08_g17090

Identifier: 23.5.1.1.6.1
Parent bin: Protein translocation > nucleus > nucleocytoplasmic transport > nuclear pore complex (NPC) > central subcomplex
